Pathway: Graft-versus-host disease - Panthera leo (lion)
KEGG pathway plez05332
Organism: Panthera leo (lion) (Eukaryotes > Animals > Mammals > Carnivora)
Derived from the reference map by orthology, which does not show that the pathway is active here.
Class: Human Diseases > Immune disease

Interactions and regulation (reference wiring, genes placed by orthology)
* Key: -> activation, -| inhibition, => induced expression, =| repressed expression, --- binding, -+- dissociation, ..> indirect effect, -/- lost interaction, ... state change.
* FASLG -> FAS
* CD80/CD86 -> CD28
* 122219667 [MHC1]/122219668 [MHC1]/122219678 [MHC1] -/- KIR3DL3/KLRD1/122225343 [KLRC1]

Genes
* TNF (122219685): tumor necrosis factor superfamily, member 2 [K03156]
* IL1A (122216323): interleukin 1 alpha [K04383]
* FASLG (122211888): tumor necrosis factor ligand superfamily member 6 [K04389]
* FAS (122201774): tumor necrosis factor receptor superfamily member 6 [K04390]
* IL1B (122216319): interleukin 1 beta [K04519]
* IFNG (122223669): interferon gamma [K04687]
* IL6 (122213501): interleukin 6 [K05405]
* CD80 (122229426): CD80 antigen [K05412]
* CD86 (122229975): CD86 antigen [K05413]
* IL2 (122217892): interleukin 2 [K05429]
* CD28 (122226523): CD28 antigen [K06470]
* KLRD1 (122225561): killer cell lectin-like receptor subfamily D member 1 [K06516]
* 122225343: NKG2-A/NKG2-B type II integral membrane protein-like [K06541]
* 122219667: DLA class I histocompatibility antigen, A9/A9 alpha chain-like [K06751]
* 122219668: DLA class I histocompatibility antigen, A9/A9 alpha chain-like [K06751]
* 122219678: class I histocompatibility antigen, Gogo-B*0103 alpha chain-like isoform X1 [K06751]
* PRF1 (122202447): perforin 1 [K07818]
* KIR3DL3 (122208058): killer cell immunoglobulin-like receptor 3DL [K07980]
